Phosphatidylethanolamine biosynthesis in Clostridium bornimense

Class: Phospholipid metabolism. Proteins placed by automatic annotation (unreviewed entries).

Sub-pathway: phosphatidylethanolamine from CDP-diacylglycerol
Step 2 of 2: phosphatidylserine decarboxylase (EC 4.1.1.65). Genes: psd1 (CM240_0037, W6RRM2)
  a 1,2-diacyl-sn-glycero-3-phospho-L-serine + H(+) = a 1,2-diacyl-sn-glycero-3-phosphoethanolamine + CO2 [RHEA:20828]
